L-lysine degradation via saccharopine pathway in Edaphosphingomonas laterariae

Class: Amino-acid degradation. Proteins placed by automatic annotation (unreviewed entries).

Sub-pathway: glutaryl-CoA from L-lysine
Step 6 of 6: dihydrolipoyllysine-residue succinyltransferase (EC 2.3.1.61). Genes: SAMN06295912_11435 (A0A239GY26)
  N(6)-[(R)-dihydrolipoyl]-L-lysyl-[protein] + succinyl-CoA = N(6)-[(R)-S(8)-succinyldihydrolipoyl]-L-lysyl-[protein] + CoA [RHEA:15213]
